Rubinstein-Taybi syndrome 1
Organism: Rattus norvegicus. WikiPathways WP5367.
This pathway was inferred from Homo sapiens pathway WP5367.gpml (WP5367_r129307) with a 92.0% conversion rate.
Classified as: genetic disease; Rubinstein-Taybi syndrome; disease pathway

Rubinstein-Taybi syndrome is a rare disease caused by a pathogenic version of the CREBBP and/or EP300 genes.

Steps of the pathway (the order is not curated; it follows the arrows of the diagram):
1. Crebbp stimulates Alx1
2. Crebbp leads to Clock (PMID 14645221)
3. Crebbp binds Creb1 {P}
4. Crebbp leads to Acetylates histones (PMID 24616510)
5. Crebbp binds Smad4
6. Creb1 {P} is converted to Enhances transcriptional activity towards cAMP responsive genes
7. Smad4 is converted to [TGF-beta signaling pathway]
8. (Foxo1, Pcna, Ddx21, Irf2, Ncoa3, Fbl, Polr1e, Mafg) leads to (Pcna {A}, Foxo1 {A}, Polr1e {A}, Ncoa3 {A}, Mafg {A}, Irf2 {A}, Fbl {A}, Ddx21 {A}) (catalysed by Crebbp; PMID 10490106, 11154691, 12738767, 12929931, 9707565, 24207024, 28790157, 30540930, 35675826)
9. Ddx21 {A} inhibits DDX21 helicase activity (PMID 28790157)
10. Fbl {A} inhibits Methylation of Gln-105 on H2A (PMID 30540930)
11. Polr1e {A} inhibits Association of RNA polymerase I with the rDNA promotor region (PMID 24207024)
12. Pcna {A} leads to Removal of chromatin-bound PCNA and degradation during NER (PMID 24939902)

Gene products (15): Npas2, Foxo1, Pcna, Ddx21, Smad4, Bmal1, Irf2, Crebbp, Ncoa3, Fbl, Creb1, Clock, Polr1e, Mafg, Alx1

Linked pathways: TGF-beta signaling pathway
Diagram labels: LEGEND; Coactivator; Transcriptional coactivater; Conversion; Stimulation; Catalysis; Binding; Inhibition; Phosphorylated; Acetylated
References:
- . PMID 12929931
- . PMID 9707565
- Chen H et al. (1999) Regulation of hormone-induced histone hyperacetylation and gene activation via acetylation of an acetylase. Cell. PMID 10490106
- . PMID 35675826
- Cazzalini O et al. (2014) CBP and p300 acetylate PCNA to link its degradation with nucleotide excision repair synthesis. Nucleic Acids Res. PMID 24939902
- Das C et al. (2014) Binding of the histone chaperone ASF1 to the CBP bromodomain promotes histone acetylation. Proc Natl Acad Sci U S A. PMID 24616510
- . PMID 28790157
- . PMID 30540930
- Hung HL et al. (2001) Stimulation of NF-E2 DNA binding by CREB-binding protein (CBP)-mediated acetylation. J Biol Chem. PMID 11154691
- Masumi A et al. (2003) Interferon regulatory factor-2 regulates cell growth through its acetylation. J Biol Chem. PMID 12738767
- Chen S et al. (2013) Repression of RNA polymerase I upon stress is caused by inhibition of RNA-dependent deacetylation of PAF53 by SIRT7. Mol Cell. PMID 24207024
- Curtis AM et al. (2004) Histone acetyltransferase-dependent chromatin remodeling and the vascular clock. J Biol Chem. PMID 14645221